Carbohydrate metabolism > nucleotide sugar biosynthesis > UDP-N-acetylglucosamine biosynthesis > salvage biosynthesis > N-acetylglucosamine kinase
Fragaria vesca, MapMan bin assignment (PLAZA 5.0)

Identifier: 3.13.9.2.1
Parent bin: Carbohydrate metabolism > nucleotide sugar biosynthesis > UDP-N-acetylglucosamine biosynthesis > salvage biosynthesis

Genes assigned to this bin (1):
- FvH4_6g39150
